# Tyrosine metabolism - Mycobacterium lepraemurium
KEGG pathway mlp00350
Organism: Mycobacterium lepraemurium (Prokaryotes > Bacteria > Actinomycetota > Mycobacterium)
Projected from a reference pathway through KEGG orthologs, so not all of it need apply to this organism.
Class: Metabolism > Amino acid metabolism

Reactions:
  L-Tyrosine <=> 3-(4-Hydroxyphenyl)pyruvate. L-Tyrosine + 2-Oxoglutarate <=> 3-(4-Hydroxyphenyl)pyruvate + L-Glutamate (R00734, EC 2.6.1.9). Catalysed by histidinol-phosphate aminotransferase: MLM_1936, MLM_2552, MLM_4001.
  3,4-Dihydroxyphenylacetate => Homovanillate. S-Adenosyl-L-methionine + 3,4-Dihydroxyphenylacetate <=> S-Adenosyl-L-homocysteine + Homovanillate (R03304, EC 2.1.1.6). Catalysed by catechol O-methyltransferase: MLM_2442.
  Tyramine => 4-Hydroxyphenylacetaldehyde. Tyramine + H2O + Oxygen <=> 4-Hydroxyphenylacetaldehyde + Ammonia + Hydrogen peroxide (R02382, EC 1.4.3.4). Catalysed by monoamine oxidase: MLM_3257.
  Succinate semialdehyde => Succinate. Succinate semialdehyde + NAD+ + H2O <=> Succinate + NADH + H+ (R00713, EC 1.2.1.16). Catalysed by succinate-semialdehyde dehydrogenase / glutarate-semialdehyde dehydrogenase: MLM_0446.
  Succinate semialdehyde => Succinate. Succinate semialdehyde + NADP+ + H2O <=> Succinate + NADPH + H+ (R00714, EC 1.2.1.16, 1.2.1.79). Catalysed by succinate-semialdehyde dehydrogenase / glutarate-semialdehyde dehydrogenase: MLM_0446.
  Dopamine => 3,4-Dihydroxyphenylacetaldehyde. Dopamine + H2O + Oxygen <=> 3,4-Dihydroxyphenylacetaldehyde + Ammonia + Hydrogen peroxide (R04300, EC 1.4.3.4). Catalysed by monoamine oxidase: MLM_3257.
  Dopamine => 3-Methoxytyramine. S-Adenosyl-L-methionine + Dopamine <=> S-Adenosyl-L-homocysteine + 3-Methoxytyramine (R04301, EC 2.1.1.6). Catalysed by catechol O-methyltransferase: MLM_2442.
  3-Methoxytyramine => 3-Methoxy-4-hydroxyphenylacetaldehyde. 3-Methoxytyramine + H2O + Oxygen <=> 3-Methoxy-4-hydroxyphenylacetaldehyde + Hydrogen peroxide + Ammonia (R04890, EC 1.4.3.4). Catalysed by monoamine oxidase: MLM_3257.
  L-Noradrenaline => 3,4-Dihydroxymandelaldehyde. L-Noradrenaline + H2O + Oxygen <=> 3,4-Dihydroxymandelaldehyde + Ammonia + Hydrogen peroxide (R02532, EC 1.4.3.4). Catalysed by monoamine oxidase: MLM_3257.
  3,4-Dihydroxymandelate <=> 3-Methoxy-4-hydroxymandelate. S-Adenosyl-L-methionine + 3,4-Dihydroxymandelate <=> S-Adenosyl-L-homocysteine + 3-Methoxy-4-hydroxymandelate (R04887, EC 2.1.1.6). Catalysed by catechol O-methyltransferase: MLM_2442.
  L-Noradrenaline => L-Normetanephrine. S-Adenosyl-L-methionine + L-Noradrenaline <=> S-Adenosyl-L-homocysteine + L-Normetanephrine (R02534, EC 2.1.1.6). Catalysed by catechol O-methyltransferase: MLM_2442.
  L-Normetanephrine => 3-Methoxy-4-hydroxyphenylglycolaldehyde. L-Normetanephrine + H2O + Oxygen <=> 3-Methoxy-4-hydroxyphenylglycolaldehyde + Ammonia + Hydrogen peroxide (R04893, EC 1.4.3.4). Catalysed by monoamine oxidase: MLM_3257.
  L-Adrenaline => 3,4-Dihydroxymandelaldehyde. L-Adrenaline + H2O + Oxygen <=> 3,4-Dihydroxymandelaldehyde + Methylamine + Hydrogen peroxide (R02919, EC 1.4.3.4). Catalysed by monoamine oxidase: MLM_3257.
  L-Adrenaline => L-Metanephrine. S-Adenosyl-L-methionine + L-Adrenaline <=> S-Adenosyl-L-homocysteine + L-Metanephrine (R02920, EC 2.1.1.6). Catalysed by catechol O-methyltransferase: MLM_2442.
  L-Metanephrine => 3-Methoxy-4-hydroxyphenylglycolaldehyde. L-Metanephrine + H2O + Oxygen <=> 3-Methoxy-4-hydroxyphenylglycolaldehyde + Hydrogen peroxide + Methylamine (R04894, EC 1.4.3.4). Catalysed by monoamine oxidase: MLM_3257.
  3,4-Dihydroxyphenylethyleneglycol <=> 3,4-Dihydroxymandelaldehyde. 3,4-Dihydroxyphenylethyleneglycol + NAD+ <=> 3,4-Dihydroxymandelaldehyde + NADH + H+ (R04880, EC 1.1.1.1). Catalysed by S-(hydroxymethyl)glutathione dehydrogenase / alcohol dehydrogenase: MLM_0828; alcohol dehydrogenase, propanol-preferring: MLM_2294.
  3,4-Dihydroxyphenylethyleneglycol => 3-Methoxy-4-hydroxyphenylethyleneglycol. S-Adenosyl-L-methionine + 3,4-Dihydroxyphenylethyleneglycol <=> S-Adenosyl-L-homocysteine + 3-Methoxy-4-hydroxyphenylethyleneglycol (R04881, EC 2.1.1.6). Catalysed by catechol O-methyltransferase: MLM_2442.
